Organism: Gallibacterium anatis UMN179, genome GCF_000209675.1 (Gammaproteobacteria); 40 of 67 orthologous groups of one pathway present.

- DusA, tRNA-dihydrouridine synthase (COG0042; EC 1.3.1.91): UMN179_RS05135 (WP_013745829.1, 314 aa), UMN179_RS07990 (WP_013746363.1, 324 aa), UMN179_RS09155 (WP_013746601.1, 326 aa)
  (1) 5,6-dihydrouridine(20) in tRNA + NADP(+) = uridine(20) in tRNA + NADPH + H(+). (2) 5,6-dihydrouridine(20) in tRNA + NAD(+) = uridine(20) in tRNA + NADH + H(+)
- MiaA, tRNA A37 N6-isopentenylltransferase MiaA (COG0324; EC 2.5.1.75): UMN179_RS09880 (WP_013746732.1, 310 aa)
  adenosine(37) in tRNA + dimethylallyl diphosphate = N(6)-dimethylallyladenosine(37) in tRNA + diphosphate
- MiaB, tRNA A37 methylthiotransferase MiaB (COG0621; EC 2.8.4.3): UMN179_RS02235 (WP_026211112.1, 475 aa), UMN179_RS10975 (WP_013746951.1, 445 aa)
  N(6)-dimethylallyladenosine(37) in tRNA + (sulfur carrier)-SH + AH2 + 2 S-adenosyl-L-methionine = 2-methylsulfanyl-N(6)-dimethylallyladenosine(37) in tRNA + (sulfur carrier)-H + 5'-deoxyadenosine + L-methionine + A + S-adenosyl-L-homocysteine + 2 H(+)
- TsaB, tRNA A37 threonylcarbamoyladenosine modification protein TsaB (COG1214): UMN179_RS11200 (WP_013746996.1, 237 aa)
- TsaC, tRNA A37 threonylcarbamoyladenosine synthetase subunit TsaC/SUA5/YrdC (COG0009; EC 2.7.7.87): UMN179_RS07145 (WP_013746200.1, 187 aa), UMN179_RS11320 (WP_013747022.1, 207 aa)
  L-threonine + hydrogencarbonate + ATP = L-threonylcarbamoyladenylate + diphosphate + H2O
- TsaD, tRNA A37 threonylcarbamoyltransferase TsaD (COG0533; EC 2.3.1.234): UMN179_RS04555 (WP_013745714.1, 339 aa)
  L-threonylcarbamoyladenylate + adenosine(37) in tRNA = N(6)-L-threonylcarbamoyladenosine(37) in tRNA + AMP + H(+)
- TsaE, tRNA A37 threonylcarbamoyladenosine biosynthesis protein TsaE (COG0802): UMN179_RS09895 (WP_013746735.1, 161 aa)
- TcdA, tRNA A37 threonylcarbamoyladenosine dehydratase (COG1179): UMN179_RS00435 (WP_013744911.1, 257 aa), UMN179_RS05280 (WP_013745859.1, 542 aa)
- Bud32, tRNA A37 threonylcarbamoyltransferase component Bud32 (COG3642): UMN179_RS07630 (WP_013746290.1, 256 aa)
- TrmB, tRNA G46 N7-methylase TrmB (COG0220; EC 2.1.1.33): UMN179_RS06500 (WP_013746082.1, 250 aa)
  guanosine(46) in tRNA + S-adenosyl-L-methionine = N(7)-methylguanosine(46) in tRNA + S-adenosyl-L-homocysteine
- TrmD, tRNA G37 N-methylase TrmD (COG0336; EC 2.1.1.228): UMN179_RS07885 (WP_013746342.1, 249 aa)
  guanosine(37) in tRNA + S-adenosyl-L-methionine = N(1)-methylguanosine(37) in tRNA + S-adenosyl-L-homocysteine + H(+)
- MnmA, tRNA U34 2-thiouridine synthase MnmA/TrmU, contains the PP-loop ATPase domain (COG0482; EC 2.8.1.13): UMN179_RS05580 (WP_193359449.1, 373 aa)
  S-sulfanyl-L-cysteinyl-[protein] + uridine(34) in tRNA + AH2 + ATP = 2-thiouridine(34) in tRNA + L-cysteinyl-[protein] + A + AMP + diphosphate + H(+)
- MnmC, tRNA U34 5-methylaminomethyl-2-thiouridine-forming methyltransferase MnmC (COG4121; EC 2.1.1.61): UMN179_RS01540 (WP_013745134.1, 674 aa)
  5-aminomethyl-2-thiouridine(34) in tRNA + S-adenosyl-L-methionine = 5-methylaminomethyl-2-thiouridine(34) in tRNA + S-adenosyl-L-homocysteine + H(+)
- MnmE, tRNA U34 5-carboxymethylaminomethyl modifying GTPase MnmE/TrmE (COG0486): UMN179_RS04285 (WP_179255201.1, 453 aa)
- MnmG, tRNA U34 5-carboxymethylaminomethyl modifying enzyme MnmG/GidA (COG0445): UMN179_RS06120 (WP_013746010.1, 629 aa)
- PcnB, tRNA nucleotidyltransferase/poly(A) polymerase (COG0617; EC 2.7.7.72): UMN179_RS03375 (WP_013745486.1, 502 aa), UMN179_RS09380 (WP_013746643.1, 392 aa)
  a tRNA precursor + 2 CTP + ATP = a tRNA with a 3' CCA end + 3 diphosphate
- QueA, S-adenosylmethionine:tRNA-ribosyltransferase-isomerase (queuine synthetase) (COG0809; EC 2.4.99.17): UMN179_RS04120 (WP_013745631.1, 356 aa)
  7-aminomethyl-7-carbaguanosine(34) in tRNA + S-adenosyl-L-methionine = epoxyqueuosine(34) in tRNA + adenine + L-methionine + 2 H(+)
- QueC, 7-cyano-7-deazaguanine synthase (queuosine biosynthesis) (COG0603; EC 6.3.4.20): UMN179_RS02710 (WP_013745363.1, 224 aa)
  7-carboxy-7-carbaguanine + NH4(+) + 2 ATP = 7-cyano-7-carbaguanine + 2 AMP + 2 diphosphate + 2 H(+)
- QueD, 6-pyruvoyl-tetrahydropterin synthase (COG0720; EC 4.1.2.50): UMN179_RS02715 (WP_043885324.1, 142 aa)
  7,8-dihydroneopterin 3'-triphosphate + H2O = 6-carboxy-5,6,7,8-tetrahydropterin + triphosphate + acetaldehyde + 2 H(+)
- QueE, 7-carboxy-7-deazaguanine synthase NrdG/QueE (COG0602; EC:4.3.99.3): UMN179_RS02720 (WP_013745365.1, 203 aa), UMN179_RS10025 (WP_013746759.1, 155 aa)
  6-carboxy-5,6,7,8-tetrahydropterin + H(+) = 7-carboxy-7-carbaguanine + NH4(+)
- QueFC, NADPH-dependent 7-cyano-7-deazaguanine reductase QueF, C-terminal domain (COG0780; EC 1.7.1.13): UMN179_RS00335 (WP_043885306.1, 281 aa)
  7-aminomethyl-7-carbaguanine + 2 NADP(+) = 7-cyano-7-carbaguanine + 2 NADPH + 3 H(+)
- SpoU, tRNA G18 (ribose-2'-O)-methylase SpoU (COG0566; EC 2.1.1.34): UMN179_RS05015 (WP_013745805.1, 245 aa), UMN179_RS07280 (WP_013746227.1, 357 aa)
  guanosine(18) in tRNA + S-adenosyl-L-methionine = 2'-O-methylguanosine(18) in tRNA + S-adenosyl-L-homocysteine + H(+)
- TadA, tRNA(Arg) A34 adenosine deaminase TadA (COG0590; EC 3.5.4.33): UMN179_RS07355 (WP_043885277.1, 161 aa)
  adenosine(34) in tRNA + H2O + H(+) = inosine(34) in tRNA + NH4(+)
- RluF, tRNA(Tyr)-35 pseudouridylate synthase RluF (COG1187): UMN179_RS02595 (WP_013745340.1, 223 aa), UMN179_RS02990 (WP_013745413.1, 234 aa), UMN179_RS11325 (WP_013747023.1, 297 aa)
- Tgt, Queuine/archaeosine tRNA-ribosyltransferase (COG0343; EC 2.4.2.29): UMN179_RS04115 (WP_013745630.1, 380 aa)
  7-aminomethyl-7-carbaguanine + guanosine(34) in tRNA = 7-aminomethyl-7-carbaguanosine(34) in tRNA + guanine
- TilS, tRNA(Ile)-lysidine synthase TilS/MesJ or tRNA-C32 2-thiocytidine synthase TtcA (COG0037; EC 6.3.4.19;EC 2.8.1.-): UMN179_RS10615 (WP_043885287.1, 428 aa), UMN179_RS12275 (WP_013747217.1, 306 aa)
  cytidine(34) in tRNA(Ile2) + L-lysine + ATP = lysidine(34) in tRNA(Ile2) + AMP + diphosphate + H(+)
- TmcA, tRNA(Met) C34 N-acetyltransferase TmcA (COG1444; EC 2.3.1.193): UMN179_RS03415 (WP_013745494.1, 650 aa)
  cytidine(34) in elongator tRNA(Met) + acetyl-CoA + ATP + H2O = N(4)-acetylcytidine(34) in elongator tRNA(Met) + ADP + phosphate + CoA + H(+)
- Trm4, tRNA-C34 or C48 C5-methylase Trm4/Trm9 (COG0144; EC:2.1.1.229;EC 2.1.1.-): UMN179_RS06170 (WP_013746020.1, 440 aa)
  5-(carboxymethyl)uridine(34) in tRNA + S-adenosyl-L-methionine = 5-(2-methoxy-2-oxoethyl)uridine(34) in tRNA + S-adenosyl-L-homocysteine
- Trm7, tRNA-C32/G34 (ribose-2'-O)-methylase Trm7 (COG0293; EC 2.1.1.205): UMN179_RS02875 (WP_013745396.1, 209 aa)
  cytidine(32)/guanosine(34) in tRNA + 2 S-adenosyl-L-methionine = 2'-O-methylcytidine(32)/2'-O-methylguanosine(34) in tRNA + 2 S-adenosyl-L-homocysteine + 2 H(+)
- TrmA, tRNA/tmRNA/rRNA uracil-C5-methylase, TrmA/RlmC/RlmD family (COG2265; EC 2.1.1.35;EC 2.1.1.189;EC 2.1.1.190): UMN179_RS06820 (WP_013746135.1, 435 aa), UMN179_RS07670 (WP_013746298.1, 365 aa), UMN179_RS10065 (WP_193359458.1, 388 aa)
  uridine(54) in tRNA + S-adenosyl-L-methionine = 5-methyluridine(54) in tRNA + S-adenosyl-L-homocysteine + H(+); uridine(747) in 23S rRNA + S-adenosyl-L-methionine = 5-methyluridine(747) in 23S rRNA + S-adenosyl-L-homocysteine + H(+); uridine(1939) in 23S rRNA + S-adenosyl-L-methionine = 5-methyluridine(1939) in 23S rRNA + S-adenosyl-L-homocysteine + H(+)
- TrmJ, tRNA-C32,U32 (ribose-2'-O)-methylase TrmJ or a related methyltransferase (COG0565; EC 2.1.1.200): UMN179_RS08995 (WP_013746569.1, 248 aa)
  (1) cytidine(32) in tRNA + S-adenosyl-L-methionine = 2'-O-methylcytidine(32) in tRNA + S-adenosyl-L-homocysteine + H(+). (2) uridine(32) in tRNA + S-adenosyl-L-methionine = 2'-O-methyluridine(32) in tRNA + S-adenosyl-L-homocysteine + H(+)
- Dcm, tRNA-C38 C5-methylase DNMT2/TRDMT1 (COG0270; EC 2.1.1.204): UMN179_RS01010 (WP_013745027.1, 349 aa)
  cytidine(38) in tRNA + S-adenosyl-L-methionine = 5-methylcytidine(38) in tRNA + S-adenosyl-L-homocysteine + H(+)
- CmoM, tRNA-U34 5-carboxymethoxyuridine methylase CmoM (COG2227; EC:2.1.1.-): UMN179_RS01475 (WP_013745121.1, 247 aa)
- TapT, tRNA-U47 aminocarboxypropyltransferase TapT (COG1187; EC:2.5.1.25): UMN179_RS02595 (WP_013745340.1, 223 aa), UMN179_RS02990 (WP_013745413.1, 234 aa), UMN179_RS11325 (WP_013747023.1, 297 aa)
  a uridine in tRNA + S-adenosyl-L-methionine = a 3-[(3S)-3-amino-3-carboxypropyl]uridine in tRNA + S-methyl-5'-thioadenosine + H(+)
- TrmL, tRNA(Leu) C34 or U34 (ribose-2'-O)-methylase TrmL, contains SPOUT domain (COG0219; EC 2.1.1.207): UMN179_RS06335 (WP_013746051.1, 161 aa)
  (1) cytidine(34) in tRNA + S-adenosyl-L-methionine = 2'-O-methylcytidine(34) in tRNA + S-adenosyl-L-homocysteine + H(+). (2) 5-carboxymethylaminomethyluridine(34) in tRNA(Leu) + S-adenosyl-L-methionine = 5-carboxymethylaminomethyl-2'-O-methyluridine(34) in tRNA(Leu) + S-adenosyl-L-homocysteine + H(+)
- TrmN6, tRNA1(Val) A37 N6-methylase TrmN6 (COG4123; EC 2.1.1.223): UMN179_RS08430 (WP_193359452.1, 243 aa)
  adenosine(37) in tRNA1(Val) + S-adenosyl-L-methionine = N(6)-methyladenosine(37) in tRNA1(Val) + S-adenosyl-L-homocysteine + H(+)
- TrmO, tRNA (Thr-GGU) A37 N6-methylase (COG1720; EC 2.1.1.-): UMN179_RS04765 (WP_013745753.1, 235 aa)
- Trm14, tRNA-G6 N2-methylase Trm14 (COG0116; EC 2.1.1.256): UMN179_RS00430 (WP_013744910.1, 711 aa)
  guanosine(6) in tRNA + S-adenosyl-L-methionine = N(2)-methylguanosine(6) in tRNA + S-adenosyl-L-homocysteine + H(+)
- TruA, tRNA-U38,U39,U40 pseudouridine synthase TruA (COG0101; EC 5.4.99.12): UMN179_RS12200 (WP_013747202.1, 265 aa)
  uridine(38/39/40) in tRNA = pseudouridine(38/39/40) in tRNA
- TruB, tRNA-U55 pseudouridine synthase TruB (COG0130; EC 5.4.99.25): UMN179_RS10890 (WP_013746934.1, 307 aa)
  uridine(55) in tRNA = pseudouridine(55) in tRNA
Not found in this genome: MiaE (COG4445), Pcc1 (COG2892), Trm11 (COG1041), QueG (COG1600), CCA1 (COG1746), Cgi121 (COG1617), Gcd14 (COG2519), Pus10 (COG1258), SEN2 (COG1676), SelU (COG2603), Tan1 (COG1818), Thg1 (COG4021), TiaS (COG1571), TmcAL (COG1323), Trl1 (COG5324), Trm5 (COG2520), TrmFO (COG1206), CmoB (COG0500), TrmK (COG2384), TrmR (COG4122), TrmY (COG1901), Trm1 (COG1867), Trm10 (COG2419), TruD (COG0585), Tyw1 (COG0731), Tyw3 (COG1590),  (COG2117)

Pathway or system: tRNA modification.
